L-histidine degradation into L-glutamate in Paracoccus limosus

Class: Amino-acid degradation. Proteins placed by automatic annotation (unreviewed entries).

Sub-pathway: N-formimidoyl-L-glutamate from L-histidine
Step 1 of 3: histidine ammonia-lyase (EC 4.3.1.3). Genes: hutH (GL279_14670, A0A844HAQ0)
  L-histidine = trans-urocanate + NH4(+) [RHEA:21232]
Step 2 of 3: urocanate hydratase (EC 4.2.1.49). Genes: hutU (GL279_14690, A0A844H4Y0)
  4-imidazolone-5-propanoate = trans-urocanate + H2O [RHEA:13101]
Step 3 of 3: imidazolonepropionase (EC 3.5.2.7). Genes: hutI (GL279_14665, A0A844HAI1)
  4-imidazolone-5-propanoate + H2O = N-formimidoyl-L-glutamate [RHEA:23660]
